# Cellular respiration > oxidative phosphorylation > ATP synthase complex > membrane MF0 subcomplex

Organism: Malus domestica
Source: MapMan bin assignment (PLAZA 5.0)

Cellular respiration > oxidative phosphorylation > ATP synthase complex > membrane MF0 subcomplex > subunit d (2):
MD01G1130700, MD07G1178800

Cellular respiration > oxidative phosphorylation > ATP synthase complex > membrane MF0 subcomplex > subunit g (4):
- MD02G1073700
- MD08G1044300
- MD09G1195500
- MD15G1203200

Cellular respiration > oxidative phosphorylation > ATP synthase complex > membrane MF0 subcomplex > subunit A6L (1):
MD02G1208400

Cellular respiration > oxidative phosphorylation > ATP synthase complex > membrane MF0 subcomplex > subunit ATP6 (3):
- MD01G1124900
- MD03G1096900
- MD11G1143400

Identifier: 2.4.6.1
Parent bin: Cellular respiration > oxidative phosphorylation > ATP synthase complex
Child terms with annotated genes: Cellular respiration > oxidative phosphorylation > ATP synthase complex > membrane MF0 subcomplex > subunit d (2); Cellular respiration > oxidative phosphorylation > ATP synthase complex > membrane MF0 subcomplex > subunit g (4); Cellular respiration > oxidative phosphorylation > ATP synthase complex > membrane MF0 subcomplex > subunit A6L (1); Cellular respiration > oxidative phosphorylation > ATP synthase complex > membrane MF0 subcomplex > subunit ATP6 (3)
